A KEGG organism pathway
Organism: Legionella jordanis (Prokaryotes > Bacteria > other Gammaproteobacteria > Legionella)
Derived from the reference map by orthology, which does not show that the pathway is active here.

## Reaction sequence 1
Step 1: 5-Phospho-alpha-D-ribose 1-diphosphate <=> 1-(5-Phospho-D-ribosyl)-ATP. 1-(5-Phospho-D-ribosyl)-ATP + Diphosphate <=> ATP + 5-Phospho-alpha-D-ribose 1-diphosphate (R01071, EC 2.4.2.17). Catalysed by ATP phosphoribosyltransferase: hisG (NCTC11533_01692).
Step 2: 1-(5-Phospho-D-ribosyl)-ATP => Phosphoribosyl-AMP. 1-(5-Phospho-D-ribosyl)-ATP + H2O <=> Phosphoribosyl-AMP + Diphosphate (R04035, EC 3.6.1.31). Catalysed by phosphoribosyl-AMP cyclohydrolase / phosphoribosyl-ATP pyrophosphohydrolase: hisE (NCTC11533_01699).
Step 3: Phosphoribosyl-AMP => 5-(5-Phospho-D-ribosylaminoformimino)-1-(5-phosphoribosyl)-imidazole-4-carboxamide. Phosphoribosyl-AMP + H2O <=> 5-(5-Phospho-D-ribosylaminoformimino)-1-(5-phosphoribosyl)-imidazole-4-carboxamide (R04037, EC 3.5.4.19). Catalysed by phosphoribosyl-AMP cyclohydrolase / phosphoribosyl-ATP pyrophosphohydrolase: hisE.
Step 4: 5-(5-Phospho-D-ribosylaminoformimino)-1-(5-phosphoribosyl)-imidazole-4-carboxamide <=> N-(5'-Phospho-D-1'-ribulosylformimino)-5-amino-1-(5''-phospho-D-ribosyl)-4-imidazolecarboxamide (R04640, EC 5.3.1.16). Catalysed by phosphoribosylformimino-5-aminoimidazole carboxamide ribotide isomerase: hisA (NCTC11533_01697).
Step 5: N-(5'-Phospho-D-1'-ribulosylformimino)-5-amino-1-(5''-phospho-D-ribosyl)-4-imidazolecarboxamide => D-erythro-1-(Imidazol-4-yl)glycerol 3-phosphate. N-(5'-Phospho-D-1'-ribulosylformimino)-5-amino-1-(5''-phospho-D-ribosyl)-4-imidazolecarboxamide + L-Glutamine <=> D-erythro-1-(Imidazol-4-yl)glycerol 3-phosphate + 1-(5'-Phosphoribosyl)-5-amino-4-imidazolecarboxamide + L-Glutamate (R04558, EC 4.3.2.10). Catalysed by imidazole glycerol-phosphate synthase subunit HisF: hisF (NCTC11533_01698); imidazole glycerol-phosphate synthase subunit HisH: hisH (NCTC11533_01696).
Step 6: D-erythro-1-(Imidazol-4-yl)glycerol 3-phosphate => 3-(Imidazol-4-yl)-2-oxopropyl phosphate. D-erythro-1-(Imidazol-4-yl)glycerol 3-phosphate <=> 3-(Imidazol-4-yl)-2-oxopropyl phosphate + H2O (R03457, EC 4.2.1.19). Catalysed by imidazoleglycerol-phosphate dehydratase / histidinol-phosphatase: hisB (NCTC11533_01695).
Step 7: 3-(Imidazol-4-yl)-2-oxopropyl phosphate <=> L-Histidinol phosphate. L-Histidinol phosphate + 2-Oxoglutarate <=> 3-(Imidazol-4-yl)-2-oxopropyl phosphate + L-Glutamate (R03243, EC 2.6.1.9). Catalysed by histidinol-phosphate aminotransferase: hisC (NCTC11533_01694), hisC-2 (NCTC11533_02051).
Step 8: L-Histidinol phosphate => L-Histidinol. L-Histidinol phosphate + H2O <=> L-Histidinol + Orthophosphate (R03013, EC 3.1.3.15). Catalysed by imidazoleglycerol-phosphate dehydratase / histidinol-phosphatase: hisB.
Step 9: L-Histidinol => L-Histidinal. L-Histidinol + NAD+ <=> L-Histidinal + NADH + H+ (R03012, EC 1.1.1.23). Catalysed by histidinol dehydrogenase: hisD (NCTC11533_01693).
Step 10: L-Histidinal => L-Histidine. L-Histidinal + H2O + NAD+ <=> L-Histidine + NADH + H+ (R01163, EC 1.1.1.23). Catalysed by histidinol dehydrogenase: hisD.

## Reaction sequence 2 (genes listed for only part of it)
Step 1: L-Histidine => Urocanate. L-Histidine <=> Urocanate + Ammonia (R01168, EC 4.3.1.3). Catalysed by histidine ammonia-lyase: hutH (NCTC11533_01312).
Step 2: Urocanate => 4-Imidazolone-5-propanoate. 4-Imidazolone-5-propanoate <=> Urocanate + H2O (R02914, EC 4.2.1.49). Catalysed by urocanate hydratase: hutU (NCTC11533_01311).
Step 3: 4-Imidazolone-5-propanoate => N-Formimino-L-glutamate. 4-Imidazolone-5-propanoate + H2O <=> N-Formimino-L-glutamate (R02288, EC 3.5.2.7). Catalysed by imidazolonepropionase: hutI (NCTC11533_00801).
Step 4: N-Formimino-L-glutamate => N-Formyl-L-glutamate. Reaction R02286. No gene is listed for this step.
Step 5: N-Formyl-L-glutamate => L-Glutamate. Reaction R00525. No gene is listed for this step.
Alternative to steps 4-5: N-Formimino-L-glutamate => L-Glutamate. N-Formimino-L-glutamate + H2O <=> L-Glutamate + Formamide (R02285, EC 3.5.3.8). Catalysed by formiminoglutamase: hutG (NCTC11533_00799).

## Further reactions
L-Glutamate + L-Cysteine => gamma-L-Glutamyl-L-cysteine. ATP + L-Glutamate + L-Cysteine <=> ADP + Orthophosphate + gamma-L-Glutamyl-L-cysteine (R00894, EC 6.3.2.2). Catalysed by glutamate---cysteine ligase: gshA (NCTC11533_00681).
L-Histidine => Hercynine. L-Histidine + 3 S-Adenosyl-L-methionine + H+ <=> Hercynine + 3 S-Adenosyl-L-homocysteine (R01169, EC 2.1.1.44). Catalysed by L-histidine Nalpha-methyltransferase: egtD (NCTC11533_01340).

## Compounds on the reference map, across all species
L-Glutamate; 2-Oxoglutarate; L-Aspartate; 5-Phospho-alpha-D-ribose 1-diphosphate; L-Histidine; Carnosine; Histamine; N-Formimino-L-glutamate; Urocanate; L-Histidinol; N-Formyl-L-aspartate; N-Formyl-L-glutamate; L-Histidinol phosphate; N(pi)-Methyl-L-histidine; beta-Alanyl-N(pi)-methyl-L-histidine; 3-(Imidazol-4-yl)-2-oxopropyl phosphate; L-Histidinal; 1-(5-Phospho-D-ribosyl)-ATP; Phosphoribosyl-AMP; Imidazole-4-acetate; Imidazol-5-yl-pyruvate; N-Formimino-L-aspartate; 4-Imidazolone-5-propanoate; 1-(5-Phosphoribosyl)imidazole-4-acetate; D-erythro-1-(Imidazol-4-yl)glycerol 3-phosphate; 1-(5'-Phosphoribosyl)-5-amino-4-imidazolecarboxamide; 5-(5-Phospho-D-ribosylaminoformimino)-1-(5-phosphoribosyl)-imidazole-4-carboxamide; N-(5'-Phospho-D-1'-ribulosylformimino)-5-amino-1-(5''-phospho-D-ribosyl)-4-imidazolecarboxamide; N-Methylhistamine; Imidazole-4-acetaldehyde; (1-Ribosylimidazole)-4-acetate; 4-Imidazolone-5-acetate; 4-(beta-Acetylaminoethyl)imidazole; Hydantoin-5-propionate; Imidazole lactate; Ergothioneine; Thiourocanic acid; 4-Oxoglutaramate; Hercynine; Methylimidazole acetaldehyde; Methylimidazoleacetic acid; N-Carbamyl-L-glutamate; Isoglutamine; Formylisoglutamine; Dihydrourocanate; S-(Hercyn-2-yl)-L-cysteine S-oxide; gamma-L-Glutamyl-S-(hercyn-2-yl)-L-cysteine S-oxide

The pathway described above: Histidine metabolism - Legionella jordanis
KEGG pathway ljr00340
Class: Metabolism > Amino acid metabolism

## Modules complete in this genome
Histidine biosynthesis, PRPP => histidine (M00026)
Histidine degradation, histidine => N-formiminoglutamate => glutamate (M00045)

## Related pathways
Pentose phosphate pathway; Purine metabolism; Alanine, aspartate and glutamate metabolism
